AGORA2 Alistipes finegoldii DSM 17242: Ubiquinone and other terpenoid-quinone biosynthesis
Organism: Alistipes finegoldii DSM 17242
8 reactions and 9 genes.

- chorismate → 3-[(1-Carboxyvinyl)oxy]benzoate + H2O in the cytosol. Chorismate dehydratase, encoded by 679935.3.1365.peg.
- 3-[(1-Carboxyvinyl)oxy]benzoate + S-Adenosyl-L-methionine + H2O → 6-Amino-6-deoxyfutalosine + Bicarbonate + L-methionine in the cytosol. Aminodeoxyfutalosine synthase, encoded by 679935.3.1308.peg.
- 1,4-Dihydroxy-2-naphthoate + all-trans-Octaprenyl diphosphate → 2-Demethylmenaquinone 8 + CO2 + H+ + Diphosphate in the cytosol. 1,4-dihydroxy-2-naphthoate octaprenyltransferase, encoded by 679935.3.374.peg.
- 2-Demethylmenaquinone 8 + S-Adenosyl-L-methionine ⇌ S-Adenosyl-L-homocysteine + H+ + Menaquinone 8 in the cytosol. S-adenosylmethione:2-demthylmenaquinone methyltransferase (menaquinone 8), encoded by 679935.3.1712.peg.
- 2-Octaprenyl-3-methyl-5-hydroxy-6-methoxy-1,4-benzoquinol + S-Adenosyl-L-methionine → S-Adenosyl-L-homocysteine + H+ + Ubiquinol-8 in the cytosol. 3-Dimethylubiquinonol 3-methyltransferase (EC 2.1.1.64), encoded by 679935.3.peg.1917.
- S-Adenosyl-L-methionine + Dehypoxanthine futalosinate → Cyclic dehypoxanthine futalosine + 5-Deoxyadenosine + H+ + L-methionine in the cytosol. Dehypoxanthine futalosine:S-adenosyl-L-methionine oxidoreductase (cyclizing), encoded by 679935.3.397.peg.
- Cyclic dehypoxanthine futalosine → 1,4-dihydroxy-6-naphthoate + D-Glyceraldehyde in the cytosol. 1,4-dihydroxy-6-naphthoate synthase (predicted reaction), encoded by 679935.3.1220.peg.
- 1,4-dihydroxy-6-naphthoate + H+ + all-trans-Octaprenyl diphosphate → 2-Demethylmenaquinol 8 + CO2 + Diphosphate in the cytosol. 1,4-dihydroxy-6-naphthoate octaprenyltransferase (predicted reaction), encoded by 679935.3.2316.peg or 679935.3.3102.peg.

Genes: 679935.3.1308.peg, 679935.3.1712.peg, 679935.3.1365.peg, 679935.3.2316.peg, 679935.3.3102.peg, 679935.3.1220.peg, 679935.3.374.peg, 679935.3.peg.1917, 679935.3.397.peg